Biotin metabolism - Vigna umbellata (ricebean)
KEGG pathway vum00780
Organism: Vigna umbellata (ricebean) (Eukaryotes > Plants > Eudicots > Pea family)
Projected from a reference pathway through KEGG orthologs, so not all of it need apply to this organism.
Only part of this genome's gene assignments is listed here.
Class: Metabolism > Metabolism of cofactors and vitamins

Biotin biosynthesis, pimeloyl-ACP/CoA => biotin (module M00123, complete in this genome)
1) Pimeloyl-[acyl-carrier protein] => 8-Amino-7-oxononanoate. Pimeloyl-[acyl-carrier protein] + L-Alanine <=> 8-Amino-7-oxononanoate + Acyl-carrier protein + CO2 (R10124, EC 2.3.1.47). Catalysed by 8-amino-7-oxononanoate synthase: BIOF (124832642).
2) New starting compound: Pimeloyl-CoA => 8-Amino-7-oxononanoate. Pimeloyl-CoA + L-Alanine <=> 8-Amino-7-oxononanoate + CoA + CO2 (R03210, EC 2.3.1.47). Catalysed by 8-amino-7-oxononanoate synthase: BIOF.
3) 8-Amino-7-oxononanoate => 7,8-Diaminononanoate. S-Adenosyl-L-methionine + 8-Amino-7-oxononanoate <=> S-Adenosyl-4-methylthio-2-oxobutanoate + 7,8-Diaminononanoate (R03231, EC 2.6.1.62). Catalysed by bifunctional dethiobiotin synthetase / spermidine---8-amino-7-oxononanoate transaminase: BIO1 (124835072).
4) 7,8-Diaminononanoate => Dethiobiotin. ATP + 7,8-Diaminononanoate + CO2 <=> ADP + Orthophosphate + Dethiobiotin (R03182, EC 6.3.3.3). Catalysed by bifunctional dethiobiotin synthetase / spermidine---8-amino-7-oxononanoate transaminase: BIO1.
5) Dethiobiotin => Biotin. Dethiobiotin + Sulfur donor + 2 S-Adenosyl-L-methionine + 2 e- + 2 H+ <=> Biotin + 2 L-Methionine + 2 5'-Deoxyadenosine (R01078, EC 2.8.1.6). Catalysed by biotin synthase: BIO2 (124849035).

Pimeloyl-ACP biosynthesis, BioC-BioH pathway, malonyl-ACP => pimeloyl-ACP (module M00572, partly present)
1) Malonyl-[acyl-carrier protein] => Malonyl-[acp] methyl ester. Reaction R09543.
2) Malonyl-[acp] methyl ester => 3-Ketoglutaryl-[acp] methyl ester. Malonyl-[acp] methyl ester + Malonyl-[acyl-carrier protein] <=> 3-Ketoglutaryl-[acp] methyl ester + CO2 + Acyl-carrier protein (R10115, EC 2.3.1.179). Catalysed by 3-oxoacyl-[acyl-carrier-protein] synthase II: 124823953, 124824223, FAB1 (124828538), KASI (124845920).
3) 3-Ketoglutaryl-[acp] methyl ester => 3-Hydroxyglutaryl-[acp] methyl ester. 3-Ketoglutaryl-[acp] methyl ester + NADPH + H+ <=> 3-Hydroxyglutaryl-[acp] methyl ester + NADP+ (R10116, EC 1.1.1.100). Catalysed by 3-oxoacyl-[acyl-carrier protein] reductase: 124827911, 124830045.
4) 3-Hydroxyglutaryl-[acp] methyl ester => Enoylglutaryl-[acp] methyl ester. 3-Hydroxyglutaryl-[acp] methyl ester <=> Enoylglutaryl-[acp] methyl ester + H2O (R10117, EC 4.2.1.59). Catalysed by 3-hydroxyacyl-[acyl-carrier-protein] dehydratase: 124830027.
5) Enoylglutaryl-[acp] methyl ester => Glutaryl-[acp] methyl ester. Enoylglutaryl-[acp] methyl ester + NADPH + H+ <=> Glutaryl-[acp] methyl ester + NADP+ (R10118, EC 1.3.1.10). Catalysed by enoyl-[acyl-carrier protein] reductase I: 124837719, 124843574.
6) Glutaryl-[acp] methyl ester => 3-Ketopimeloyl-[acp] methyl ester. Glutaryl-[acp] methyl ester + Malonyl-[acyl-carrier protein] <=> 3-Ketopimeloyl-[acp] methyl ester + CO2 + Acyl-carrier protein (R10119, EC 2.3.1.179). Catalysed by 3-oxoacyl-[acyl-carrier-protein] synthase II: 124823953, 124824223, FAB1, KASI.
7) 3-Ketopimeloyl-[acp] methyl ester => 3-Hydroxypimeloyl-[acp] methyl ester. 3-Ketopimeloyl-[acp] methyl ester + NADPH + H+ <=> 3-Hydroxypimeloyl-[acp] methyl ester + NADP+ (R10120, EC 1.1.1.100). Catalysed by 3-oxoacyl-[acyl-carrier protein] reductase: 124827911, 124830045.
8) 3-Hydroxypimeloyl-[acp] methyl ester => Enoylpimeloyl-[acp] methyl ester. 3-Hydroxypimeloyl-[acp] methyl ester <=> Enoylpimeloyl-[acp] methyl ester + H2O (R10121, EC 4.2.1.59). Catalysed by 3-hydroxyacyl-[acyl-carrier-protein] dehydratase: 124830027.
9) Enoylpimeloyl-[acp] methyl ester => Pimeloyl-[acyl-carrier protein] methyl ester. Enoylpimeloyl-[acp] methyl ester + NADPH + H+ <=> Pimeloyl-[acyl-carrier protein] methyl ester + NADP+ (R10122, EC 1.3.1.10). Catalysed by enoyl-[acyl-carrier protein] reductase I: 124837719, 124843574.
10) Pimeloyl-[acyl-carrier protein] methyl ester => Pimeloyl-[acyl-carrier protein]. Reaction R09725.

Further reactions
  8-Amino-7-(carboxyamino)nonanoate => Dethiobiotin. 8-Amino-7-(carboxyamino)nonanoate + ATP <=> Dethiobiotin + ADP + Orthophosphate (R12934, EC 6.3.3.3). Catalysed by bifunctional dethiobiotin synthetase / spermidine---8-amino-7-oxononanoate transaminase: BIO1.
  8-Amino-7-oxononanoate => 7,8-Diaminononanoate. Spermidine + 8-Amino-7-oxononanoate <=> N-(3-Aminopropyl)-4-aminobutanal + 7,8-Diaminononanoate (R13517, EC 2.6.1.127). Catalysed by bifunctional dethiobiotin synthetase / spermidine---8-amino-7-oxononanoate transaminase: BIO1.
  Biotin => Biotinyl-5'-AMP. ATP + Biotin <=> Diphosphate + Biotinyl-5'-AMP (R01074, EC 6.3.4.10, 6.3.4.11, 6.3.4.15, 6.3.4.9). Catalysed by biotin---protein ligase: LOC124845440 (124845440).
  Biotinyl-5'-AMP => Holo-[carboxylase]. Biotinyl-5'-AMP + Apo-[carboxylase] <=> AMP + Holo-[carboxylase] (R05145, EC 6.3.4.10, 6.3.4.11, 6.3.4.15, 6.3.4.9). Catalysed by biotin---protein ligase: LOC124845440.

Modules complete in this genome
  Biotin biosynthesis, pimeloyl-ACP/CoA => biotin (M00123)
